A KEGG organism pathway
Organism: Capnocytophaga canimorsus (Prokaryotes > Bacteria > Bacteroidota > Capnocytophaga)
Derived from the reference map by orthology, which does not show that the pathway is active here.

## Reaction sequence 1
(1) Pyruvate + Thiamin diphosphate => 2-(alpha-Hydroxyethyl)thiamine diphosphate. Pyruvate + Thiamin diphosphate <=> 2-(alpha-Hydroxyethyl)thiamine diphosphate + CO2 (R00014, EC 1.2.4.1). Catalysed by pyruvate dehydrogenase E1 component subunit alpha: Ccan_09200; pyruvate dehydrogenase E1 component subunit beta: Ccan_06140.
(2) 2-(alpha-Hydroxyethyl)thiamine diphosphate + Enzyme N6-(lipoyl)lysine <=> [Dihydrolipoyllysine-residue acetyltransferase] S-acetyldihydrolipoyllysine + Thiamin diphosphate (R03270, EC 1.2.4.1). Catalysed by pyruvate dehydrogenase E1 component subunit alpha: Ccan_09200; pyruvate dehydrogenase E1 component subunit beta: Ccan_06140.
(3) [Dihydrolipoyllysine-residue acetyltransferase] S-acetyldihydrolipoyllysine <=> Acetyl-CoA + Enzyme N6-(dihydrolipoyl)lysine. Acetyl-CoA + Enzyme N6-(dihydrolipoyl)lysine <=> CoA + [Dihydrolipoyllysine-residue acetyltransferase] S-acetyldihydrolipoyllysine (R02569, EC 2.3.1.12). Catalysed by pyruvate dehydrogenase E2 component (dihydrolipoyllysine-residue acetyltransferase): Ccan_09190.
* Alternative to steps 1-3: Pyruvate => Acetyl-CoA. Pyruvate + CoA + NAD+ <=> Acetyl-CoA + CO2 + NADH + H+ (R00209, EC 1.2.1.104). Catalysed by pyruvate dehydrogenase E1 component subunit alpha: Ccan_09200; pyruvate dehydrogenase E1 component subunit beta: Ccan_06140; dihydrolipoyl dehydrogenase: Ccan_05180, Ccan_08480; pyruvate dehydrogenase E2 component (dihydrolipoyllysine-residue acetyltransferase): Ccan_09190.
(4) Enzyme N6-(dihydrolipoyl)lysine <=> Enzyme N6-(lipoyl)lysine. Enzyme N6-(dihydrolipoyl)lysine + NAD+ <=> Enzyme N6-(lipoyl)lysine + NADH + H+ (R07618, EC 1.8.1.4). Catalysed by dihydrolipoyl dehydrogenase: Ccan_05180, Ccan_08480.

## Reaction sequence 2
(1) Acetyl-CoA <=> Acetyl phosphate. Acetyl-CoA + Orthophosphate <=> CoA + Acetyl phosphate (R00230, EC 2.3.1.8). Catalysed by phosphate acetyltransferase: Ccan_14600.
(2) Acetyl phosphate <=> Acetate. ATP + Acetate <=> ADP + Acetyl phosphate (R00315, EC 2.7.2.1). Catalysed by acetate kinase: Ccan_14560.

## Reaction sequence 3
(1) Phosphoenolpyruvate + CO2 => Oxaloacetate. Orthophosphate + Oxaloacetate <=> H2O + Phosphoenolpyruvate + CO2 (R00345, EC 4.1.1.31). Catalysed by phosphoenolpyruvate carboxylase: Ccan_10960.
(2) Oxaloacetate <=> (S)-Malate. (S)-Malate + NAD+ <=> Oxaloacetate + NADH + H+ (R00342, EC 1.1.1.37). Catalysed by malate dehydrogenase: Ccan_13970.

## Further reactions
* (S)-Malate <=> Pyruvate + CO2. (S)-Malate + NADP+ <=> Pyruvate + CO2 + NADPH + H+ (R00216, EC 1.1.1.40). Catalysed by malate dehydrogenase (oxaloacetate-decarboxylating)(NADP+): Ccan_18960.
* Phosphoenolpyruvate => Pyruvate. ATP + Pyruvate <=> ADP + Phosphoenolpyruvate (R00200, EC 2.7.1.40). Catalysed by pyruvate kinase: Ccan_02730.
* Acetate <=> Acetyl adenylate. ATP + Acetate <=> Diphosphate + Acetyl adenylate (R00316, EC 6.2.1.1). Catalysed by acetyl-CoA synthetase: Ccan_09210.
* Acetyl adenylate <=> Acetyl-CoA. Acetyl adenylate + CoA <=> AMP + Acetyl-CoA (R00236, EC 6.2.1.1). Catalysed by acetyl-CoA synthetase: Ccan_09210.
* Acetyl-CoA => Malonyl-CoA. ATP + Acetyl-CoA + HCO3- <=> ADP + Orthophosphate + Malonyl-CoA (R00742, EC 6.4.1.2). Catalysed by acetyl-CoA carboxylase, biotin carboxylase subunit: Ccan_02180; acetyl-CoA carboxylase carboxyl transferase subunit alpha: Ccan_08300; acetyl-CoA carboxylase carboxyl transferase subunit beta: Ccan_16620; acetyl-CoA carboxylase biotin carboxyl carrier protein: Ccan_02170.
* Oxaloacetate <=> Phosphoenolpyruvate. ATP + Oxaloacetate <=> ADP + Phosphoenolpyruvate + CO2 (R00341, EC 4.1.1.49). Catalysed by phosphoenolpyruvate carboxykinase (ATP): Ccan_15480.
* Phosphoenolpyruvate => Pyruvate. Nucleoside triphosphate + Pyruvate <=> NDP + Phosphoenolpyruvate (R02320, EC 2.7.1.40). Catalysed by pyruvate kinase: Ccan_02730.
* (S)-Malate <=> Fumarate. (S)-Malate <=> Fumarate + H2O (R01082, EC 4.2.1.2). Catalysed by fumarate hydratase, class II: Ccan_08810.
* (R)-S-Lactoylglutathione => (R)-Lactate. (R)-S-Lactoylglutathione + H2O <=> Glutathione + (R)-Lactate (R01736, EC 3.1.2.6). Catalysed by hydroxyacylglutathione hydrolase: Ccan_14180.

## Compounds on the reference map, across all species
Pyruvate; Acetyl-CoA; Acetate; Oxaloacetate; Succinate; Formate; Thiamin diphosphate; Phosphoenolpyruvate; Malonyl-CoA; Acetaldehyde; Fumarate; (S)-Malate; (S)-Lactate; Acetyl phosphate; (R)-Lactate; Acetoacetyl-CoA; (S)-Lactaldehyde; Ethanol; Methylglyoxal; (R)-Lactaldehyde; (R)-2-Hydroxybutane-1,2,4-tricarboxylate; (R)-2-Ethylmalate; alpha-Isopropylmalate; Acetylenedicarboxylate; (R)-S-Lactoylglutathione; 2-Hydroxyethylenedicarboxylate; 2-(alpha-Hydroxyethyl)thiamine diphosphate; Acetyl adenylate; 2-Propylmalate; Enzyme N6-(lipoyl)lysine; Enzyme N6-(dihydrolipoyl)lysine; [Dihydrolipoyllysine-residue acetyltransferase] S-acetyldihydrolipoyllysine

Name of this pathway: Pyruvate metabolism - Capnocytophaga canimorsus
KEGG pathway ccm00620
Class: Metabolism > Carbohydrate metabolism

## Modules complete in this genome
* Phosphate acetyltransferase-acetate kinase pathway, acetyl-CoA => acetate (M00579)
* CAM (Crassulacean acid metabolism), dark (M00168)
* Pyruvate oxidation, pyruvate => acetyl-CoA (M00307)

## Related pathways
* Glycolysis / Gluconeogenesis; Citrate cycle (TCA cycle); Fatty acid biosynthesis; Alanine, aspartate and glutamate metabolism; Glycine, serine and threonine metabolism; Valine, leucine and isoleucine biosynthesis; Lysine biosynthesis; Glyoxylate and dicarboxylate metabolism; Propanoate metabolism; Butanoate metabolism; Nicotinate and nicotinamide metabolism
